MapMan bin: Plant reproduction > gametogenesis > female gametophyt > germ cell differentiation factor *(RKD)
Species: Solanum tuberosum
Database: MapMan bin assignment (Mercator4 v7, UniTato)
Identifier: 28.1.2.3
Parent bin: Plant reproduction > gametogenesis > female gametophyt

Genes assigned to this bin (5):
- Soltu.DM.03G022310
- Soltu.DM.03G030130
- Soltu.DM.05G013090
- Soltu.DM.05G013100
- Sotub07g012390
